MYB62 targets
Arabidopsis thaliana, PlantRegMap

Transcription factor gene: AT1G68320

Targets with a motif in open or footprinted chromatin (108):
ABCB21, ACA11, ARR7, AT1G06002, AT1G06550, AT1G06560, AT1G09330, AT1G09575, AT1G10220, AT1G11050, AT1G12460, AT1G16225, AT1G16858, AT1G16860, AT1G17285, AT1G24600, AT1G29500, AT1G51130, AT1G73530, AT1G75290, AT2G15580, AT2G15860, AT2G17556, AT2G24545, AT2G46550,
AT3G03180, AT3G03272, AT3G05640, AT3G07310, AT3G09570, AT3G10880, AT3G15070, AT3G15080, AT3G16210, AT3G18952, AT3G44326, AT3G52900, AT3G54910, AT3G55170, AT3G55180, AT4G13620, AT4G16146, AT4G17670, AT4G22560, AT4G34790, AT5G01720, AT5G06130, AT5G12890, AT5G16160, AT5G23610,
AT5G23840, AT5G24810, AT5G24820, AT5G41110, AT5G51510, AT5G52380, AT5G54300, AT5G60840, AT5G64650, ATE2F2, B120, CLT1, CRB, CYP81D5, CYP96A2, CYSD1, DIN4, DL1E, EMB3136, FIB, FLR1, FUR1, HB23, HMG1, HON4,
HON5, LAP1, LNG2, MIR830, MTHFR1, MYB3, NF-YA6, NGA3, OGG1, OPR3, PDLP3, PGSIP5, PHF1, PKDM7D, PMR6, PTR1, RAB8, RGP4, RPA2, RS40, SAP130b, SAP18, SAUR63, SK41, sks5,
SWI3C, TT4, UBC34, UPS2, UTR6, WRKY36, XTH19, ZAT
